# RNA polymerase - Medicago truncatula (barrel medic)
KEGG pathway mtr03020
Organism: Medicago truncatula (barrel medic) (Eukaryotes > Plants > Eudicots > Pea family)
Derived from the reference map by orthology, which does not show that the pathway is active here.
Class: Genetic Information Processing > Transcription

## Genes
112416233: DNA-directed RNA polymerases II, IV and V subunit 12-like [K03009]
112419899: DNA-directed RNA polymerases I and III subunit RPAC2 isoform X1 [K03020]
112420268: DNA-directed RNA polymerase I subunit RPA12-like [K03000]
11405592: DNA-directed RNA polymerase III subunit RPC4 [K03026]
11405864: DNA-directed RNA polymerase subunit 10-like protein [K03007]
11407767: DNA-directed RNA polymerase II subunit RPB7 [K03015]
11407830: DNA-directed RNA polymerases II and IV subunit 5A [K03013]
11409562: DNA-directed RNA polymerase III subunit RPC5 [K14721]
11410173: DNA-directed RNA polymerase III subunit 1-like [K03018; EC 2.7.7.6]
11410622: uncharacterized protein LOC11410622 [K14721]
11412126: DNA-directed RNA polymerase III subunit 1 [K03018; EC 2.7.7.6]
11416659: DNA-directed RNA polymerases IV and V subunit 4 [K03012]
11417037: DNA-directed RNA polymerase III subunit RPC8 isoform X2 [K03022]
11417477: DNA-directed RNA polymerases II, IV and V subunit 9A [K03017]
11418894: DNA-directed RNA polymerase II subunit 4 [K03012]
11419143: DNA-directed RNA polymerase V subunit 5A [K03013]
11419754: DNA-directed RNA polymerase III subunit RPC3 [K03023]
11419825: glutamic acid-rich protein [K03024]
11424547: DNA-directed RNA polymerase I subunit RPA12 [K03000]
11426241: DNA-directed RNA polymerases II and IV subunit 5A isoform X1 [K03013]
11428063: DNA-directed RNA polymerase II subunit RPB2 [K03010; EC 2.7.7.6]
11429365: DNA-directed RNA polymerase III subunit RPC10 isoform X1 [K03019]
11431765: DNA-directed RNA polymerase III subunit RPC10 [K03019]
11433564: DNA-directed RNA polymerase I subunit rpa49 [K03005]
11433591: DNA-directed RNA polymerase III subunit RPC6 [K03025]
11434004: DNA-directed RNA polymerase II subunit RPB1 [K03006; EC 2.7.7.6]
11436034: DNA-directed RNA polymerases IV and V subunit 2 [K16252; EC 2.7.7.6]
11436782: DNA-directed RNA polymerases II and IV subunit 5A [K03013]
11436803: DNA-directed RNA polymerase IV subunit 1 isoform X2 [K16250; EC 2.7.7.6]
11437228: DNA-directed RNA polymerases II and IV subunit 5A [K03013]
11437781: DNA-directed RNA polymerases I and III subunit RPAC2 [K03020]
11438657: DNA-directed RNA polymerases II and IV subunit 5A [K03013]
11440716: DNA-directed RNA polymerase I subunit 2 [K03002; EC 2.7.7.6]
11441148: DNA-directed RNA polymerase I subunit rpa49 [K03005]
11441441: DNA-directed RNA polymerases II and V subunit 8A [K03016]
11442457: DNA-directed RNA polymerases II and V subunit 8A [K03016]
11442775: DNA-directed RNA polymerases II and IV subunit 5A [K03013]
11443721: DNA-directed RNA polymerase III subunit RPC7-like [K03024]
11444055: DNA-directed RNA polymerases II, IV and V subunit 3 [K03011]
11444317: DNA-directed RNA polymerases I and III subunit RPAC1 [K03027]
11444522: DNA-directed RNA polymerase I subunit 1 [K02999; EC 2.7.7.6]
11444744: DNA-directed RNA polymerases II, IV and V subunit 6A [K03014]
120575910: DNA-directed RNA polymerase III subunit RPC9-like isoform X1 [K25304]
120575911: DNA-directed RNA polymerase III subunit RPC9-like [K25304]
120575912: DNA-directed RNA polymerase III subunit RPC9-like [K25304]
120576153: DNA-directed RNA polymerase III subunit RPC9-like [K25304]
120577857: DNA-directed RNA polymerase I subunit RPA12-like [K03000]
120577861: DNA-directed RNA polymerase I subunit RPA12-like [K03000]
120579359: DNA-directed RNA polymerase subunit beta'-like [K03046; EC 2.7.7.6]
120579378: DNA-directed RNA polymerases IV and V subunit 5B [K03013]
120579890: DNA-directed RNA polymerase subunit beta'' [K03046; EC 2.7.7.6]
120580026: DNA-directed RNA polymerase I subunit RPA12-like [K03000]
120580065: DNA-directed RNA polymerase subunit beta [K03043; EC 2.7.7.6]
120580069: DNA-directed RNA polymerase subunit beta' [K03046; EC 2.7.7.6]
120580176: DNA-directed RNA polymerase subunit alpha [K03040; EC 2.7.7.6]
25479433: DNA-directed RNA polymerase III subunit rpc6 [K03025]
25479674: DNA-directed RNA polymerases II, IV and V subunit 6A [K03014]
25480597: DNA-directed RNA polymerases IV and V subunit 2 isoform X1 [K16252; EC 2.7.7.6]
25483690: DNA-directed RNA polymerases II, IV and V subunit 8B [K03016]
25484144: DNA-directed RNA polymerase V subunit 7 isoform X1 [K16253]
25485783: DNA-directed RNA polymerase V subunit 7 [K16253]
25489110: DNA-directed RNA polymerase V subunit 5A [K03013]
25491881: uncharacterized protein LOC25491881 [K03026]
25491968: DNA-directed RNA polymerases II, IV and V subunit 11 [K03008]
25492856: DNA-directed RNA polymerase subunit 10-like protein [K03007]
25495119: DNA-directed RNA polymerases II, IV and V subunit 11 [K03008]
25496377: DNA-directed RNA polymerase III subunit RPC9 [K25304]
25498014: DNA-directed RNA polymerase III subunit rpc9 [K25304]
25498670: DNA-directed RNA polymerases II, IV and V subunit 12 [K03009]
25500573: DNA-directed RNA polymerase III subunit 2 [K03021; EC 2.7.7.6]
rpoA (5333122): RNA polymerase alpha subunit [K03040; EC 2.7.7.6]
rpoC1 (5333131): RNA polymerase beta' subunit [K03046; EC 2.7.7.6]
rpoB (5333159): RNA polymerase beta subunit [K03043; EC 2.7.7.6]
rpoC2 (5333185): RNA polymerase beta'' subunit [K03046; EC 2.7.7.6]
